EMBL GEMs Pannonibacter phragmitetus 31801: PHAs Metabolism
Organism: Pannonibacter phragmitetus 31801
14 reactions and 1 gene.
The model file names no subsystems; reactions are grouped by the subsystem or pathway that their identifiers have in BiGG, VMH, KEGG or MetaCyc, so a group may be only a fragment of its pathway.

reaction | equation | compartment | EC | gene rule | PMID
DPHAPC100 | Coenzyme A + C10:0-Medium-chain length Polyhydroxyalkanoate. => (R)-Hydroxydecanoyl-CoA + Medium-chain length Polyhydroxyalkanoate growing. | cytosol | - | - | -
PHAPC100 | (R)-Hydroxydecanoyl-CoA + Medium-chain length Polyhydroxyalkanoate growing. => Coenzyme A + C10:0-Medium-chain length Polyhydroxyalkanoate. | cytosol | - | WP_050472773.1 | -
PHAPC120 | (R)-3-Hydroxydodecanoyl-CoA + Medium-chain length Polyhydroxyalkanoate growing. => Coenzyme A + C12:0-Medium-chain length Polyhydroxyalkanoate. | cytosol | - | WP_050472773.1 | -
DPHAPC120 | Coenzyme A + C12:0-Medium-chain length Polyhydroxyalkanoate. => (R)-3-Hydroxydodecanoyl-CoA + Medium-chain length Polyhydroxyalkanoate growing. | cytosol | - | - | -
PHAPC121 | (R)-Hydroxydodecanoyl-5-en-CoA + Medium-chain length Polyhydroxyalkanoate growing. => Coenzyme A + C12:1-Medium-chain length Polyhydroxyalkanoate. | cytosol | - | WP_050472773.1 | -
DPHAPC121 | Coenzyme A + C12:1-Medium-chain length Polyhydroxyalkanoate. => (R)-Hydroxydodecanoyl-5-en-CoA + Medium-chain length Polyhydroxyalkanoate growing. | cytosol | - | - | -
PHAPC140 | (R)-3-hydroxytetradecanoyl-coa + Medium-chain length Polyhydroxyalkanoate growing. => Coenzyme A + C14:0-Medium-chain length Polyhydroxyalkanoate. | cytosol | - | WP_050472773.1 | -
DPHAPC140 | Coenzyme A + C14:0-Medium-chain length Polyhydroxyalkanoate. => (R)-3-hydroxytetradecanoyl-coa + Medium-chain length Polyhydroxyalkanoate growing. | cytosol | - | - | -
PHAPC141 | (R)-3-hydroxy-cis-myristol-7-eoyl-CoA + Medium-chain length Polyhydroxyalkanoate growing. => Coenzyme A + C14:1-Medium-chain length Polyhydroxyalkanoate. | cytosol | - | WP_050472773.1 | -
DPHAPC141 | Coenzyme A + C14:1-Medium-chain length Polyhydroxyalkanoate. => (R)-3-hydroxy-cis-myristol-7-eoyl-CoA + Medium-chain length Polyhydroxyalkanoate growing. | cytosol | - | - | -
PHAPC60 | (R)-Hydroxyhexanoyl-CoA + Medium-chain length Polyhydroxyalkanoate growing. => Coenzyme A + C6:0-Medium-chain length Polyhydroxyalkanoate | cytosol | - | WP_050472773.1 | -
DPHAPC60 | Coenzyme A + C6:0-Medium-chain length Polyhydroxyalkanoate => (R)-Hydroxyhexanoyl-CoA + Medium-chain length Polyhydroxyalkanoate growing. | cytosol | - | - | -
PHAPC80 | (R)-Hydroxyoctanoyl-CoA + Medium-chain length Polyhydroxyalkanoate growing. => Coenzyme A + C8:0-Medium-chain length Polyhydroxyalkanoate. | cytosol | - | WP_050472773.1 | -
DPHAPC80 | Coenzyme A + C8:0-Medium-chain length Polyhydroxyalkanoate. => (R)-Hydroxyoctanoyl-CoA + Medium-chain length Polyhydroxyalkanoate growing. | cytosol | - | - | -